Riboflavin biosynthesis in Haematococcus lacustris

Class: Cofactor biosynthesis. Proteins placed by automatic annotation (unreviewed entries).

Sub-pathway: 2-hydroxy-3-oxobutyl phosphate from D-ribulose 5-phosphate
Step 1 of 1: 3,4-dihydroxy-2-butanone-4-phosphate synthase (EC 4.1.99.12). Genes: HaLaN_11794 (A0A699Z1I3), HaLaN_08763 (A0A699ZBY0)
  D-ribulose 5-phosphate = (2S)-2-hydroxy-3-oxobutyl phosphate + formate + H(+) [RHEA:18457]
